Organism: Sediminibacterium ginsengisoli. Proteins placed by automatic annotation (unreviewed entries).

Sub-pathway: thiamine diphosphate from thiamine phosphate
Step 1 of 1: thiamine-phosphate kinase (EC 2.7.4.16). Genes: thiL (SAMN04488132_103289, A0A1T4MAW3)
  thiamine phosphate + ATP = thiamine diphosphate + ADP [RHEA:15913]

Pathway: thiamine diphosphate biosynthesis (cofactor biosynthesis) in Sediminibacterium ginsengisoli.
